MapMan bin: Coenzyme metabolism > coenzyme A biosynthesis
Species: Zea mays
Database: MapMan bin assignment (PLAZA 5.0)
Identifier: 7.4
Parent bin: Coenzyme metabolism
Child terms with annotated genes: Coenzyme metabolism > coenzyme A biosynthesis > pantothenate biosynthesis (2); Coenzyme metabolism > coenzyme A biosynthesis > pantothenate kinase (2); Coenzyme metabolism > coenzyme A biosynthesis > phosphopantothenoylcysteine synthetase (2); Coenzyme metabolism > coenzyme A biosynthesis > phosphopantothenoylcysteine decarboxylase (3); Coenzyme metabolism > coenzyme A biosynthesis > phosphopantetheine adenylyl transferase (2); Coenzyme metabolism > coenzyme A biosynthesis > dephospho-coenzyme A kinase (2)

Coenzyme metabolism > coenzyme A biosynthesis > pantothenate biosynthesis (2):
LOC100191171, LOC100283732

Coenzyme metabolism > coenzyme A biosynthesis > pantothenate kinase (2):
LOC103633092 LOC100280926

Coenzyme metabolism > coenzyme A biosynthesis > phosphopantothenoylcysteine synthetase (2):
LOC100193520, LOC100283870

Coenzyme metabolism > coenzyme A biosynthesis > phosphopantothenoylcysteine decarboxylase (3):
- LOC100192815 (phosphopantothenoylcysteine decarboxylase)
- LOC100194295 (putative phosphopantothenoylcysteine decarboxylase)
- LOC100284145 (phosphopantothenoylcysteine decarboxylase)

Coenzyme metabolism > coenzyme A biosynthesis > phosphopantetheine adenylyl transferase (2):
LOC100282565, LOC103626591

Coenzyme metabolism > coenzyme A biosynthesis > dephospho-coenzyme A kinase (2):
LOC100282561, LOC100501769
